Organism: Chenopodium quinoa
Source: MapMan bin assignment (MapMan store resource 546)

Genes assigned to this bin (2):
- aur62001476-ra
- aur62009889-ra

MapMan bin: RNA processing > RNA export > receptor-mediated nuclear transport > nuclear transport receptor activities > tRNA export karyopherin (XPOT)
Identifier: 16.3.1.1.1
Parent bin: RNA processing > RNA export > receptor-mediated nuclear transport > nuclear transport receptor activities
